Citric Acid Cycle in Pantoea stewartii
Subsystem of Pantoea.stewartii_3_model (LanCong07/maize), a genome-scale metabolic model of Pantoea stewartii. It holds 7 reactions and 3 genes.
The model file names no subsystems; reactions are grouped by the subsystem or pathway that their identifiers have in BiGG, VMH, KEGG or MetaCyc, so a group may be only a fragment of its pathway.

1. Aconitase (half-reaction A, Citrate hydro-lyase), EC 4.2.1.3
   Citrate ⇌ Cis-Aconitate + H2O  (cytosol)
   Genes: bin2_SPAdes_re_assembly_contigs_fa_50

2. Aconitase (half-reaction B, Isocitrate hydro-lyase), EC 4.2.1.3
   Cis-Aconitate + H2O ⇌ Isocitrate  (cytosol)
   Genes: bin2_SPAdes_re_assembly_contigs_fa_50

3. 2-Oxogluterate dehydrogenase, EC 1.2.1.52, 1.2.4.2, 1.8.1.4, 2.3.1.61
   2-Oxoglutarate + CoA + NAD+ → CO2 + NADH + Succinyl-CoA  (cytosol)
   Genes: bin2_SPAdes_re_assembly_contigs_fa_45

4. Succinyl-CoA synthetase (ADP-forming), EC 6.2.1.5
   ATP + CoA + Succinate ⇌ ADP + Phosphate + Succinyl-CoA  (cytosol)

5. Fumarate reductase, EC 1.3.99.1
   2-Demethylmenaquinol 8 + Fumarate → 2-Demethylmenaquinone 8 + Succinate  (cytosol)

6. Fumarase, EC 4.2.1.2
   Fumarate + H2O ⇌ L-Malate  (cytosol)
   Genes: bin2_SPAdes_re_assembly_contigs_fa_51

7. Malate dehydrogenase, EC 1.1.1.299, 1.1.1.37
   L-Malate + NAD+ ⇌ H+ + NADH + Oxaloacetate  (cytosol)

Genes: bin2_SPAdes_re_assembly_contigs_fa_50, bin2_SPAdes_re_assembly_contigs_fa_45, bin2_SPAdes_re_assembly_contigs_fa_51